Terpenoid backbone biosynthesis in Kamptonema sp. PCC 6506
Subsystem of Oscillatoria_sp__PCC_6506__Oscillatoria_sp__PCC_9029_net_KBase_model (jackmeersman/ComputationalBiologyResearch), a genome-scale metabolic model of Kamptonema sp. PCC 6506. It holds 14 reactions and 13 genes.
The model file names no subsystems; reactions are grouped by the subsystem or pathway that their identifiers have in BiGG, VMH, KEGG or MetaCyc, so a group may be only a fragment of its pathway.

- NADPH + H+ + 1-Hydroxy-2-methyl-2-butenyl 4-diphosphate -> H2O + NADP + DMAPP in the cytosol_0. dimethyallyl diphosphate:NADP+ oxidoreductase (EC 1.17.1.2), encoded by kb|g.595.peg.6149.
- Isopentenyldiphosphate <-> DMAPP in the cytosol_0. Isopentenyl-diphosphate delta3-delta2-isomerase (EC 5.3.3.2), encoded by ((kb|g.595.peg.4689)) or ((kb|g.595.peg.6033)).
- Isopentenyldiphosphate + DMAPP -> PPi + H+ + Geranyldiphosphate in the cytosol_0. Dimethylallyl-diphosphate:isopentenyl-diphosphate (EC 2.5.1.1), encoded by (kb|g.595.peg.5343) and (kb|g.595.peg.5343) and (kb|g.595.peg.5343).
- Isopentenyldiphosphate + Geranyldiphosphate -> PPi + H+ + Farnesyldiphosphate in the cytosol_0. Geranyl-diphosphate:isopentenyl-diphosphate geranyltrans-transferase (EC 2.5.1.10), encoded by ((kb|g.595.peg.2891)) or ((kb|g.595.peg.5343) and (kb|g.595.peg.5343) and (kb|g.595.peg.5343)) or ((kb|g.595.peg.5343)).
- Isopentenyldiphosphate + Farnesyldiphosphate -> PPi + H+ + Geranylgeranyl diphosphate in the cytosol_0. trans trans Farnesyl diphosphate isopentenyl diphosphate farnesyltranstransferase (EC 2.5.1.29), encoded by ((kb|g.595.peg.5343)) or ((kb|g.595.peg.2891)) or ((kb|g.595.peg.4883)).
- 8 Isopentenyldiphosphate + Farnesyldiphosphate <-> 8 PPi + 8 H+ + Bactoprenyl diphosphate in the cytosol_0. Undecaprenyl diphosphate synthase (EC 2.5.1.31), encoded by kb|g.595.peg.4953.
- NADP + 2-C-methyl-D-erythritol4-phosphate <-> NADPH + H+ + 1-deoxy-D-xylulose5-phosphate in the cytosol_0. 1-Deoxy-D-xylulose-5-phosphate isomeroreductase (EC 1.1.1.267), encoded by kb|g.595.peg.1950.
- NADH + H+ + 1-Hydroxy-2-methyl-2-butenyl 4-diphosphate -> H2O + NAD + DMAPP in the cytosol_0. 1-hydroxy-2-methyl-2-(E)-butenyl 4-diphosphate reductase (dmpp) (EC 1.17.1.2), encoded by kb|g.595.peg.6149.
- ATP + Mevalonic acid <-> ADP + H+ + 5-phosphomevalonate in the cytosol_0. ATP:(R)-mevalonate 5-phosphotransferase (EC 2.7.1.36), encoded by kb|g.595.peg.137 or kb|g.595.peg.6295.
- NADH + H+ + 1-Hydroxy-2-methyl-2-butenyl 4-diphosphate -> H2O + NAD + Isopentenyldiphosphate in the cytosol_0. isopentenyl diphosphate NAD oxidoreductase (EC 1.17.1.2), encoded by kb|g.595.peg.6149.
- CTP + 2-C-methyl-D-erythritol4-phosphate <-> PPi + 4--cytidine5-diphospho-2-C-methyl-D-erythritol in the cytosol_0. CTP: 2-C-Methyl-D-erythritol 4-phosphate cytidylyltransferase (EC 2.7.7.60), encoded by kb|g.595.peg.1397.
- ATP + 4--cytidine5-diphospho-2-C-methyl-D-erythritol <-> ADP + H+ + 2-phospho-4--cytidine5-diphospho-2-C-methyl-D-erythritol in the cytosol_0. ATP 4 Cytidine 5 diphospho 2 C methyl D erythritol 2 phosphotransferase (EC 2.7.1.148), encoded by kb|g.595.peg.6212.
- 2-phospho-4--cytidine5-diphospho-2-C-methyl-D-erythritol <-> CMP + 2-C-methyl-D-erythritol2-4-cyclodiphosphate in the cytosol_0. 2 Phospho 4 cytidine 5 diphospho 2 C methyl D erythritol CMP lyase cyclizing (EC 4.6.1.12), encoded by kb|g.595.peg.6027.
- NADPH + H+ + 1-Hydroxy-2-methyl-2-butenyl 4-diphosphate -> H2O + NADP + Isopentenyldiphosphate in the cytosol_0. isopentenyl-diphosphate:NAD(P)+ oxidoreductase (EC 1.17.1.2), encoded by kb|g.595.peg.6149.

Genes: kb|g.595.peg.6149, kb|g.595.peg.5343, kb|g.595.peg.2891, kb|g.595.peg.4883, kb|g.595.peg.1950, kb|g.595.peg.4689, kb|g.595.peg.6033, kb|g.595.peg.6027, kb|g.595.peg.6212, kb|g.595.peg.137, kb|g.595.peg.6295, kb|g.595.peg.1397, kb|g.595.peg.4953